TRNA-queuosine biosynthesis in Oceanithermus profundus DSM 14977

Class: tRNA modification. Proteins placed by automatic annotation (unreviewed entries).

Member: tRNA-guanosine(34) preQ1 transglycosylase (EC 2.4.2.29). Genes: tgt (Ocepr_1541, E4U4K1)
  7-aminomethyl-7-carbaguanine + guanosine(34) in tRNA = 7-aminomethyl-7-carbaguanosine(34) in tRNA + guanine [RHEA:24104]
Member: S-adenosylmethionine:tRNA ribosyltransferase-isomerase (EC 2.4.99.17). Genes: queA (Ocepr_0831, E4U873)
  7-aminomethyl-7-carbaguanosine(34) in tRNA + S-adenosyl-L-methionine = epoxyqueuosine(34) in tRNA + adenine + L-methionine + 2 H(+) [RHEA:32155]
